Ribosome 50S subunit in Vicingaceae bacterium

Genome GCA_030584125.1 (Bacteroidota); 33 of 33 orthologous groups present.

- RplA, Ribosomal protein L1 (COG0081): QY303_08460 (WKZ74178.1, 230 aa)
- RplB, Ribosomal protein L2 (COG0090): QY303_01545 (WKZ75580.1, 274 aa)
- RplC, Ribosomal protein L3 (COG0087): QY303_01530 (WKZ75577.1, 207 aa)
- RplD, Ribosomal protein L4 (COG0088): QY303_01535 (WKZ75578.1, 210 aa)
- RplE, Ribosomal protein L5 (COG0094): QY303_01590 (WKZ75589.1, 182 aa)
- RplF, Ribosomal protein L6P/L9E (COG0097): QY303_01605 (WKZ75592.1, 185 aa)
- RplI, Ribosomal protein L9 (COG0359): QY303_08380 (WKZ74163.1, 148 aa)
- RplJ, Ribosomal protein L10 (COG0244): QY303_08455 (WKZ74177.1, 173 aa)
- RplK, Ribosomal protein L11 (COG0080): QY303_08465 (WKZ74179.1, 145 aa)
- RplL, Ribosomal protein L7/L12 (COG0222): QY303_08450 (WKZ74176.1, 124 aa)
- RplM, Ribosomal protein L13 (COG0102): QY303_13420 (WKZ75138.1, 151 aa)
- RplN, Ribosomal protein L14 (COG0093): QY303_01580 (WKZ75587.1, 122 aa)
- RplO, Ribosomal protein L15 (COG0200): QY303_01625 (WKZ75596.1, 148 aa)
- RplP, Ribosomal protein L16/L10AE (COG0197): QY303_01565 (WKZ75584.1, 139 aa)
- RplQ, Ribosomal protein L17 (COG0203): QY303_01670 (WKZ75605.1, 169 aa)
- RplR, Ribosomal protein L18 (COG0256): QY303_01610 (WKZ75593.1, 118 aa)
- RplS, Ribosomal protein L19 (COG0335): QY303_05905 (WKZ76429.1, 119 aa)
- RplT, Ribosomal protein L20 (COG0292): QY303_05695 (WKZ76388.1, 115 aa)
- RplU, Ribosomal protein L21 (COG0261): QY303_02170 (WKZ75703.1, 138 aa)
- RplV, Ribosomal protein L22 (COG0091): QY303_01555 (WKZ75582.1, 133 aa)
- RplW, Ribosomal protein L23 (COG0089): QY303_01540 (WKZ75579.1, 96 aa)
- RplX, Ribosomal protein L24 (COG0198): QY303_01585 (WKZ75588.1, 104 aa)
- RplY, Ribosomal protein L25 (general stress protein Ctc) (COG1825): QY303_13700 (WKZ75191.1, 209 aa)
- RpmA, Ribosomal protein L27 (COG0211): QY303_02165 (WKZ75702.1, 86 aa)
- RpmB, Ribosomal protein L28 (COG0227): QY303_09220 (WKZ74321.1, 78 aa)
- RpmC, Ribosomal protein L29 (COG0255): QY303_01570 (WKZ75585.1, 65 aa)
- RpmD, Ribosomal protein L30/L7E (COG1841): QY303_01620 (WKZ75595.1, 59 aa)
- RpmE, Ribosomal protein L31 (COG0254): QY303_06575 (WKZ76559.1, 83 aa)
- RpmF, Ribosomal protein L32 (COG0333): QY303_06650 (WKZ76573.1, 63 aa)
- RpmG, Ribosomal protein L33 (COG0267): QY303_02400 (WKZ75747.1, 60 aa)
- RpmH, Ribosomal protein L34 (COG0230): QY303_03475 (WKZ75954.1, 51 aa), QY303_07705 (WKZ74033.1, 51 aa)
- RpmI, Ribosomal protein L35 (COG0291): QY303_05690 (WKZ76387.1, 64 aa)
- RpmJ, Ribosomal protein L36 (COG0257): QY303_01645 (WKZ75600.1, 38 aa)
